Organism: Citrus clementina
Source: MapMan bin assignment (PLAZA 5.0)

Genes assigned to this bin (2):
- LOC18046722 (CRS2-associated factor 1, mitochondrial)
- LOC18054458 (CRS2-associated factor 2, mitochondrial)

MapMan bin: RNA processing > organelle machinery > pre-mRNA splicing > mitochondrial RNA splicing > group-II intron splicing > splicing factor (mCSF)
Identifier: 16.11.4.2.1.8
Parent bin: RNA processing > organelle machinery > pre-mRNA splicing > mitochondrial RNA splicing > group-II intron splicing
